Molybdopterin biosynthesis in Chitinophaga terrae (ex Kim and Jung 2007)

Class: Cofactor biosynthesis. Proteins placed by automatic annotation (unreviewed entries).

Member: molybdopterin molybdotransferase (EC 2.10.1.1). Genes: SAMN05660909_02775 (A0A1H4CT06)
  adenylyl-molybdopterin + molybdate = Mo-molybdopterin + AMP + H(+) [RHEA:35047]
Member: GTP 3',8-cyclase (EC 4.1.99.22). Genes: SAMN05660909_02769 (A0A1H4CTB8)
  GTP + AH2 + S-adenosyl-L-methionine = (8S)-3',8-cyclo-7,8-dihydroguanosine 5'-triphosphate + 5'-deoxyadenosine + L-methionine + A + H(+) [RHEA:49576]
Member: cyclic pyranopterin monophosphate synthase (EC 4.6.1.17). Genes: SAMN05660909_02774 (A0A1H4CSU2)
  (8S)-3',8-cyclo-7,8-dihydroguanosine 5'-triphosphate = cyclic pyranopterin phosphate + diphosphate [RHEA:49580]
